Organism: Rattus norvegicus (translated from human by orthology)

Regulation collected from pathway and interaction resources:
1. A6HC66 regulates transcription of [this gene product] [HTRIdb; PMID 19828020]

Target: Vmo1
Identifier: D3ZP97